A KEGG organism pathway
Organism: Malassezia vespertilionis (Eukaryotes > Fungi > Basidiomycetes > Malasseziomycetes)
Projected from a reference pathway through KEGG orthologs, so not all of it need apply to this organism.
Only part of this genome's gene assignments is listed here.

Interactions and regulation (reference wiring, genes placed by orthology):
  Key: -> activation, -| inhibition, => induced expression, =| repressed expression, --- binding, -+- dissociation, ..> indirect effect, -/- lost interaction, ... state change.
  4-Aminobutanoate is linked to MVES1_003567 (relation type not given)
  Glycine is linked to MVES1_003567 (relation type not given)

Genes:
  PKC1 (80901314): classical protein kinase C alpha type [K02677; EC 2.7.11.13]
  PKA1 (80899711): protein kinase A [K04345; EC 2.7.11.11]
  STE4 (80899949): guanine nucleotide-binding protein G(I)/G(S)/G(T) subunit beta-1 [K04536]
  GPA2 (80899677): guanine nucleotide-binding protein G(i) subunit alpha [K04630]
  MVES1_003567 (80903078): solute carrier family 32 (vesicular inhibitory amino acid transporter) [K15015]

Name of this pathway: Neuroactive ligand signaling - Malassezia vespertilionis
KEGG pathway mves04082
Class: Environmental Information Processing > Signaling molecules and interaction

Neuroactive ligand signaling is a process where receptors and ligands on the cell membrane initiate intracellular signaling pathways. It plays a crucial role in the development of various brain disorders.
